Complex: Predicted complex STAT5A-TLR2
Organism: Homo sapiens
Complex Portal accession: CPX-22713

Components:
TLR2 (Toll-like receptor 2, UniProt O60603)
STAT5A (Signal transducer and activator of transcription 5A, UniProt P42229)

hu.MAP: huMAP3_05442.1
Evidence: machine learning method evidence used in automatic assertion (ECO:0008004)